D-alanine biosynthesis in Peptostreptococcus stomatis DSM 17678

Class: Amino-acid biosynthesis. Proteins placed by automatic annotation (unreviewed entries).

Sub-pathway: D-alanine from L-alanine
Step 1 of 1: alanine racemase (EC 5.1.1.1). Genes: alr (HMPREF0634_0968, E0E495)
  L-alanine = D-alanine [RHEA:20249]
